One subsystem of EMBL GEMs Pedobacter oryzae DSM 19973, a genome-scale metabolic model of Pedobacter oryzae DSM 19973: 38 reactions and 15 genes.
The model file names no subsystems; reactions are grouped by the subsystem or pathway that their identifiers have in BiGG, VMH, KEGG or MetaCyc, so a group may be only a fragment of its pathway.

- Acetaldehyde [extracellular space] ⇌ Acetaldehyde [cytosol]. Acetaldehyde reversible transport, spontaneous (no gene).
- D Arabinose [extracellular space] ⇌ D Arabinose [cytosol]. D arabinose reversible transport, no gene assigned.
- L-Arginine [extracellular space] + H+ [extracellular space] → L-Arginine [cytosol] + H+ [cytosol]. L arganine reversible transport via proton symport, encoded by WP_081675068.1.
- L-Aspartate [extracellular space] + 2 H+ [extracellular space] → L-Aspartate [cytosol] + 2 H+ [cytosol]. Aspartate transport via proton symport (2 H), encoded by WP_026898026.1.
- Benzoate [extracellular space] ⇌ Benzoate [cytosol]. Benzoate transport (diffusion), spontaneous (no gene).
- Choline [extracellular space] + H+ [extracellular space] ⇌ Choline [cytosol] + H+ [cytosol]. Choline transport via proton symport, no gene assigned.
- CO2 [extracellular space] ⇌ CO2 [cytosol]. CO2 transporter via diffusion, spontaneous (no gene).
- Deoxyadenosine [extracellular space] + H+ [extracellular space] → Deoxyadenosine [cytosol] + H+ [cytosol]. Deoxyadenosine transport in via proton symport, encoded by WP_026898439.1.
- Deoxycytidine [extracellular space] + H+ [extracellular space] → Deoxycytidine [cytosol] + H+ [cytosol]. Deoxycytidine transport in via proton symport, encoded by WP_026898439.1.
- Deoxyuridine [extracellular space] + H+ [extracellular space] → Deoxyuridine [cytosol] + H+ [cytosol]. Deoxyuridine transport in via proton symport, encoded by WP_026898439.1.
- Ethanolamine [extracellular space] ⇌ Ethanolamine [cytosol]. Ethanolamine transport via diffusion  extracellular, no gene assigned.
- L-Fucose [extracellular space] + H+ [extracellular space] ⇌ L-Fucose [cytosol] + H+ [cytosol]. L-fucose transport via proton symport, encoded by WP_026898623.1.
- Fumarate [extracellular space] + 2 H+ [extracellular space] → Fumarate [cytosol] + 2 H+ [cytosol]. Fumarate transport via proton symport (2 H), encoded by WP_026898026.1.
- D-Glucose [extracellular space] + H+ [extracellular space] → D-Glucose [cytosol] + H+ [cytosol]. D-glucose transport in via proton symport, encoded by WP_026898623.1.
- D-Glyceraldehyde [extracellular space] ⇌ D-Glyceraldehyde [cytosol]. Glyceraldehyde facilitated diffusion, encoded by WP_026898497.1.
- Glycerol [cytosol] ⇌ Glycerol [extracellular space]. Glycerol transport via channel, encoded by WP_026898497.1.
- Reduced glutathione [extracellular space] → Reduced glutathione [cytosol]. Glutathione transport, no gene assigned.
- H2O [extracellular space] ⇌ H2O [cytosol]. H2O transport via diffusion, spontaneous (no gene).
- Hydrogen sulfide [extracellular space] ⇌ Hydrogen sulfide [cytosol]. H2St, spontaneous (no gene).
- H+ [extracellular space] + L-Idonate [extracellular space] ⇌ H+ [cytosol] + L-Idonate [cytosol]. L-idonate transport via proton symport, reversible (EC 3.6.3), encoded by WP_026898236.1.
- H+ [extracellular space] + Potassium [extracellular space] → H+ [cytosol] + Potassium [cytosol]. Potassium reversible transport  via proton symport, encoded by WP_026898768.1 or WP_026898980.1.
- H+ [extracellular space] + Lactose [extracellular space] ⇌ H+ [cytosol] + Lactose [cytosol]. Lactose transport via proton symport, no gene assigned.
- 2 H+ [extracellular space] + L-Malate [extracellular space] → 2 H+ [cytosol] + L-Malate [cytosol]. Malate transport via proton symport (2 H), encoded by WP_026898026.1.
- Nicotinate [extracellular space] → Nicotinate [cytosol]. Nicotinic acid transport, no gene assigned.
- Sodium [cytosol] + H+ [extracellular space] → H+ [cytosol] + Sodium [extracellular space]. Sodium proton antiporter  HNA is 11, encoded by WP_026898768.1 or WP_026899370.1 or WP_036678967.1.
- Nicotinamide [extracellular space] → Nicotinamide [cytosol]. Nicotinamide acid uptake, no gene assigned.
- Ammonium [extracellular space] ⇌ Ammonium [cytosol]. Ammonia reversible transport, encoded by WP_026898943.1 (can also be spontaneous).
- H+ [extracellular space] + NMN [extracellular space] → H+ [cytosol] + NMN [cytosol]. Nmntp, no gene assigned.
- O2 [extracellular space] ⇌ O2 [cytosol]. O2 transport  diffusion, spontaneous (no gene).
- H+ [extracellular space] + Phosphate [extracellular space] ⇌ H+ [cytosol] + Phosphate [cytosol]. Phosphate reversible transport via symport, encoded by WP_026897210.1.
- Ornithine [cytosol] + Putrescine [extracellular space] ⇌ Putrescine [cytosol] + Ornithine [extracellular space]. Putrescine/ornithine antiporter, encoded by WP_026898697.1.
- Pyridoxine [extracellular space] ⇌ Pyridoxine [cytosol]. Pyridoxine transport via diffusion, no gene assigned.
- Spermidine [cytosol] + H+ [extracellular space] → H+ [cytosol] + Spermidine [extracellular space]. Spermidine transport out via proton antiport, encoded by WP_026898635.1.
- 2 H+ [extracellular space] + Succinate [extracellular space] → 2 H+ [cytosol] + Succinate [cytosol]. Succinate transport via proton symport (2 H), encoded by WP_026898026.1.
- H+ [extracellular space] + Succinate [extracellular space] ⇌ H+ [cytosol] + Succinate [cytosol]. Succinate transport via proton symport, encoded by WP_081675042.1.
- H+ [extracellular space] + Thiamin [extracellular space] → H+ [cytosol] + Thiamin [cytosol]. Thiamine transport in via proton symport, no gene assigned.
- Urea [extracellular space] ⇌ Urea [cytosol]. Urea transport via facilitate diffusion, encoded by WP_026898497.1.
- H+ [extracellular space] + Uridine [extracellular space] → H+ [cytosol] + Uridine [cytosol]. Uridine transport in via proton symport, encoded by WP_026898439.1.

Genes: WP_081675068.1, WP_026898026.1, WP_026898439.1, WP_026898623.1, WP_026898497.1, WP_026898236.1, WP_026898768.1, WP_026898980.1, WP_026899370.1, WP_036678967.1, WP_026898943.1, WP_026897210.1, WP_026898697.1, WP_026898635.1, WP_081675042.1

Subsystem: Transport, extracellular